L-homocysteine biosynthesis in Absidia glauca

Class: Amino-acid biosynthesis. Proteins placed by automatic annotation (unreviewed entries).

Sub-pathway: L-homocysteine from S-adenosyl-L-homocysteine
Step 1 of 1: adenosylhomocysteinase (EC 3.13.2.1). Genes: ABSGL_11750.1 scaffold 12318 (A0A168R0B0)
  S-adenosyl-L-homocysteine + H2O = L-homocysteine + adenosine [RHEA:21708]
